Adenosylcobalamin biosynthesis in Aeromonas sobria

Class: Cofactor biosynthesis. Proteins placed by automatic annotation (unreviewed entries).

Sub-pathway: adenosylcobalamin from cob(II)yrinate a,c-diamide
Step 2 of 7: corrinoid adenosyltransferase (EC 2.5.1.17). Genes: CJP16_09070 (A0A2N3J0X1)
  2 cob(II)yrinate a,c diamide + reduced [electron-transfer flavoprotein] + 2 ATP = 2 adenosylcob(III)yrinate a,c-diamide + 2 triphosphate + oxidized [electron-transfer flavoprotein] + 3 H(+) [RHEA:11528]
  2 cob(II)alamin + reduced [electron-transfer flavoprotein] + 2 ATP = 2 adenosylcob(III)alamin + 2 triphosphate + oxidized [electron-transfer flavoprotein] + 3 H(+) [RHEA:28671]

Sub-pathway: precorrin-2 from uroporphyrinogen III
Step 1 of 1: uroporphyrinogen-III C-methyltransferase (EC 2.1.1.107); precorrin-2 dehydrogenase (EC 1.3.1.76); sirohydrochlorin ferrochelatase (EC 4.99.1.4). Genes: cobA (CJP16_18380, A0A2N3IQK4)
  uroporphyrinogen III + 2 S-adenosyl-L-methionine = precorrin-2 + 2 S-adenosyl-L-homocysteine + H(+) [RHEA:32459]
  precorrin-2 + NAD(+) = sirohydrochlorin + NADH + 2 H(+) [RHEA:15613]
  siroheme + 2 H(+) = sirohydrochlorin + Fe(2+) [RHEA:24360]

Not placed at a step:
Other members. Genes: CJP16_08525 (A0A2N3J1J1)
